Degradation of flavonoids - Rossellomorea sp. y25
KEGG pathway ross00946
Organism: Rossellomorea sp. y25 (Prokaryotes > Bacteria > Bacilli > Rossellomorea)
Genes are placed on KEGG's reference pathway by orthology. The organism may not use every step.
Class: Metabolism > Biosynthesis of other secondary metabolites

Flavonoids are polyphenolic compounds with the C6-C3-C6 skeleton structure. Natural flavonoids, including their O-glycoside and C-glycoside forms, are synthesized as plant secondary metabolites and thus ubiquitously found in foods of plant origin. Because of the potential health benefits of dietary flavonoids, there has been much interest in characterizing the involvement of gut microbiome and identifying key metabolites and their interactions. For example, equol metabolized from soy products is known to have estrogenic activity.

Reactions:
Daidzin => Daidzein. Daidzin + H2O <=> Daidzein + beta-D-Glucose (R13051, EC 3.2.1.21). Catalysed by beta-glucosidase: bglX (V2W31_05840); beta-glucosidase: V2W31_02640.
Genistin => Genistein. Genistin + H2O <=> Genistein + beta-D-Glucose (R13052, EC 3.2.1.21). Catalysed by beta-glucosidase: bglX; beta-glucosidase: V2W31_02640.
Isoquercitrin => Quercetin. Isoquercitrin + H2O <=> Quercetin + beta-D-Glucose (R13065, EC 3.2.1.21). Catalysed by beta-glucosidase: bglX; beta-glucosidase: V2W31_02640.
Naringenin 7-O-beta-D-glucoside => Naringenin. Naringenin 7-O-beta-D-glucoside + H2O <=> Naringenin + beta-D-Glucose (R13081, EC 3.2.1.21). Catalysed by beta-glucosidase: bglX; beta-glucosidase: V2W31_02640.
